Pentose phosphate pathway in Sphingobium sp. SYK-6
Subsystem of KBase model GCF_000283515.1, a genome-scale metabolic model of Sphingobium sp. SYK-6. It holds 9 reactions and 12 genes.
The model file names no subsystems; reactions are grouped by the subsystem or pathway that their identifiers have in BiGG, VMH, KEGG or MetaCyc, so a group may be only a fragment of its pathway.

1. 6-Phospho-D-gluconate hydro-lyase(2-dehydro-3-deoxy-6-phospho-D-gluconate-forming), EC 4.2.1.12
   6-Phospho-D-gluconate -> H2O + 2-Keto-3-deoxy-6-phosphogluconate  (cytosol)
   Genes: SLG_RS15895
   KEGG R02036

2. 2-dehydro-3-deoxy-D-gluconate-6-phosphate D-glyceraldehyde-3-phosphate-lyase, EC 4.1.2.-, 4.1.2.14
   2-Keto-3-deoxy-6-phosphogluconate <-> Pyruvate + Glyceraldehyde3-phosphate  (cytosol)
   Genes: SLG_RS15905
   KEGG R05605

3. sedoheptulose-7-phosphate:D-glyceraldehyde-3-phosphate glyceronetransferase, EC 2.2.1.2
   Glyceraldehyde3-phosphate + Sedoheptulose7-phosphate <-> D-fructose-6-phosphate + D-Erythrose4-phosphate  (cytosol)
   Genes: SLG_RS18440
   KEGG R08575

4. Sedoheptulose-7-phosphate:D-glyceraldehyde-3-phosphate glycolaldehyde transferase, EC 2.2.1.1
   Glyceraldehyde3-phosphate + Sedoheptulose7-phosphate <-> ribose-5-phosphate + D-Xylulose5-phosphate  (cytosol)
   Genes: SLG_RS15690 and SLG_RS11575
   KEGG R01641

5. D-ribose-5-phosphate aldose-ketose-isomerase, EC 5.3.1.6
   ribose-5-phosphate <-> D-Ribulose5-phosphate  (cytosol)
   Genes: SLG_RS14720
   KEGG R01056

6. D-Ribulose-5-phosphate 3-epimerase, EC 5.1.3.1
   D-Ribulose5-phosphate <-> D-Xylulose5-phosphate  (cytosol)
   Genes: SLG_RS00820
   KEGG R01529

7. ATP:D-ribose-5-phosphate diphosphotransferase, EC 2.7.6.1
   ATP + ribose-5-phosphate <-> AMP + H+ + PRPP  (cytosol)
   Genes: SLG_RS18310 and SLG_RS19845
   KEGG R01049

8. beta-D-Glucose-6-phosphate:NADP+ 1-oxoreductase, EC 1.1.1.49
   NADP + beta-D-Glucose 6-phosphate <-> NADPH + H+ + 6-phospho-D-glucono-1-5-lactone  (cytosol)
   Genes: SLG_RS15890
   KEGG R02736

9. D-Glucono-1,5-lactone lactonohydrolase, EC 3.1.1.17
   H2O + Gluconolactone -> H+ + GLCN  (cytosol)
   Genes: SLG_RS02345 and SLG_RS00915
   KEGG R01519